Pathway: Pyrimidine metabolism - Campylobacter mucosalis
KEGG pathway cmuc00240
Organism: Campylobacter mucosalis (Prokaryotes > Bacteria > Campylobacterota > Campylobacter)
The steps and any description are KEGG's general ones. This genome's genes are matched to them by orthology.
Class: Metabolism > Nucleotide metabolism

Pyrimidine ribonucleotide biosynthesis, UMP => UDP/UTP,CDP/CTP (module M00052, complete in this genome)
1. UMP <=> UDP. ATP + UMP <=> ADP + UDP (R00158, EC 2.7.4.22). Catalysed by uridylate kinase: pyrH (CMCT_1318).
2. UDP <=> UTP. ATP + UDP <=> ADP + UTP (R00156, EC 2.7.4.6). Catalysed by nucleoside-diphosphate kinase: ndk (CMCT_1436).
3. UTP => CTP. ATP + UTP + Ammonia <=> ADP + Orthophosphate + CTP (R00571, EC 6.3.4.2). Catalysed by CTP synthase: pyrG (CMCT_1598). Alternatively: ATP + UTP + L-Glutamine + H2O <=> ADP + Orthophosphate + CTP + L-Glutamate (R00573, EC 6.3.4.2). Catalysed by CTP synthase: pyrG.
4. CTP <=> CDP. ATP + CDP <=> ADP + CTP (R00570, EC 2.7.4.6). Catalysed by nucleoside-diphosphate kinase: ndk.

Deoxyribonucleotide biosynthesis, ADP/GDP/CDP/UDP => dATP/dGTP/dCTP/dUTP (module M00053, complete in this genome)
1. ADP => dADP. dADP + Thioredoxin disulfide + H2O <=> Thioredoxin + ADP (R02017, EC 1.17.4.1). Catalysed by ribonucleoside-diphosphate reductase alpha chain: nrdA (CMCT_0017); ribonucleoside-diphosphate reductase beta chain: nrdB (CMCT_0072).
2. dADP => dATP. ATP + dADP <=> ADP + dATP (R01137, EC 2.7.4.6). Catalysed by nucleoside-diphosphate kinase: ndk.
3. New starting compound: GDP => dGDP. dGDP + Thioredoxin disulfide + H2O <=> GDP + Thioredoxin (R02019, EC 1.17.4.1). Catalysed by ribonucleoside-diphosphate reductase alpha chain: nrdA; ribonucleoside-diphosphate reductase beta chain: nrdB.
4. dGDP => dGTP. ATP + dGDP <=> ADP + dGTP (R01857, EC 2.7.4.6). Catalysed by nucleoside-diphosphate kinase: ndk.
5. New starting compound: CDP => dCDP. dCDP + Thioredoxin disulfide + H2O <=> Thioredoxin + CDP (R02024, EC 1.17.4.1). Catalysed by ribonucleoside-diphosphate reductase alpha chain: nrdA; ribonucleoside-diphosphate reductase beta chain: nrdB.
6. dCDP <=> dCTP. ATP + dCDP <=> ADP + dCTP (R02326, EC 2.7.4.6). Catalysed by nucleoside-diphosphate kinase: ndk.
7. New starting compound: UDP => dUDP. dUDP + Thioredoxin disulfide + H2O <=> Thioredoxin + UDP (R02018, EC 1.17.4.1). Catalysed by ribonucleoside-diphosphate reductase alpha chain: nrdA; ribonucleoside-diphosphate reductase beta chain: nrdB.
8. dUDP <=> dUTP. ATP + dUDP <=> ADP + dUTP (R02331, EC 2.7.4.6). Catalysed by nucleoside-diphosphate kinase: ndk.

De novo pyrimidine biosynthesis, glutamine (+ PRPP) => UMP (module M00051, partly present)
1. L-Glutamine => Carbamoyl phosphate. 2 ATP + L-Glutamine + HCO3- + H2O <=> 2 ADP + Orthophosphate + L-Glutamate + Carbamoyl phosphate (R00575, EC 6.3.5.5). Catalysed by carbamoyl-phosphate synthase large subunit: carB (CMCT_1534); carbamoyl-phosphate synthase small subunit: carA (CMCT_0348).
2. Carbamoyl phosphate => N-Carbamoyl-L-aspartate. Carbamoyl phosphate + L-Aspartate <=> Orthophosphate + N-Carbamoyl-L-aspartate (R01397, EC 2.1.3.2). Catalysed by aspartate carbamoyltransferase catalytic subunit: pyrB (CMCT_1182).
3. N-Carbamoyl-L-aspartate <=> (S)-Dihydroorotate. (S)-Dihydroorotate + H2O <=> N-Carbamoyl-L-aspartate (R01993, EC 3.5.2.3). Catalysed by dihydroorotase: pyrC2 (CMCT_1181).
4. (S)-Dihydroorotate <=> Orotate. (S)-Dihydroorotate + Quinone <=> Orotate + Hydroquinone (R01868, EC 1.3.5.2). Catalysed by dihydroorotate dehydrogenase: pyrD (CMCT_0882).
5. Orotate + 5-Phospho-alpha-D-ribose 1-diphosphate <=> Orotidine 5'-phosphate. Orotidine 5'-phosphate + Diphosphate <=> Orotate + 5-Phospho-alpha-D-ribose 1-diphosphate (R01870, EC 2.4.2.10). Catalysed by orotate phosphoribosyltransferase: pyrE (CMCT_1726).
6. Orotidine 5'-phosphate => UMP. Orotidine 5'-phosphate <=> UMP + CO2 (R00965, EC 4.1.1.23). Catalysed by orotidine-5'-phosphate decarboxylase: pyrF (CMCT_1338).

Pyrimidine deoxyribonucleotide biosynthesis, UDP => dTTP (module M00938, partly present)
1. UDP => dUDP. Reaction R02018 (nrdA, nrdB), as in step 7 of module M00053.
2. dUDP <=> dUTP. Reaction R02331 (ndk), as in step 8 of module M00053.
3. dUTP => dUMP. Reaction R02100. No gene is listed for this step.
4. dUMP => dTMP. 5,10-Methylenetetrahydrofolate + dUMP + NADPH + H+ <=> Tetrahydrofolate + dTMP + NADP+ (R06613, EC 2.1.1.148). Catalysed by thymidylate synthase (FAD): thyX (CMCT_1633).
5. dTMP => dTDP. ATP + dTMP <=> ADP + dTDP (R02094, EC 2.7.4.9). Catalysed by dTMP kinase: tmk (CMCT_0864).
6. dTDP <=> dTTP. ATP + dTDP <=> ADP + dTTP (R02093, EC 2.7.4.6). Catalysed by nucleoside-diphosphate kinase: ndk.

Further reactions
  3-Oxopropanoate => 3-Hydroxypropanoate. 3-Hydroxypropanoate + NADP+ <=> 3-Oxopropanoate + NADPH + H+ (R09289, EC 1.1.1.-). Catalysed by 3-hydroxy acid dehydrogenase / malonic semialdehyde reductase: CMCT_1019.
  Uracil => UMP. UMP + Diphosphate <=> Uracil + 5-Phospho-alpha-D-ribose 1-diphosphate (R00966, EC 2.4.2.9). Catalysed by uracil phosphoribosyltransferase: upp (CMCT_1470).
  UMP => Uridine. UMP + H2O <=> Uridine + Orthophosphate (R00963, EC 3.1.3.5). Catalysed by 5'/3'-nucleotidase: umpG (CMCT_0152).
  dUMP => dUDP. ATP + dUMP <=> ADP + dUDP (R02098, EC 2.7.4.9). Catalysed by dTMP kinase: tmk.
  dUMP => Deoxyuridine. dUMP + H2O <=> Deoxyuridine + Orthophosphate (R02102, EC 3.1.3.5). Catalysed by 5'/3'-nucleotidase: umpG.
  dTMP => Thymidine. dTMP + H2O <=> Thymidine + Orthophosphate (R01569, EC 3.1.3.5). Catalysed by 5'/3'-nucleotidase: umpG.
  dTTP => dTMP. dTTP + H2O <=> dTMP + Diphosphate (R11323, EC 3.6.1.-). Catalysed by nucleoside triphosphate pyrophosphatase: maf (CMCT_1263).
  UTP => UMP. UTP + H2O <=> UMP + Diphosphate (R00662, EC 3.6.1.-). Catalysed by nucleoside triphosphate pyrophosphatase: maf.
  UTP => dUTP. UTP + Formate <=> dUTP + CO2 + H2O (R11635, EC 1.1.98.6). Catalysed by ribonucleoside-triphosphate reductase (formate): nrdD2 (CMCT_0013).
  CTP => CMP. CTP + H2O <=> CMP + Diphosphate (R00515, EC 3.6.1.-). Catalysed by nucleoside triphosphate pyrophosphatase: maf.
  CMP => Cytidine. CMP + H2O <=> Cytidine + Orthophosphate (R00511, EC 3.1.3.5). Catalysed by 5'/3'-nucleotidase: umpG.
  dCMP => Deoxycytidine. dCMP + H2O <=> Deoxycytidine + Orthophosphate (R01664, EC 3.1.3.5). Catalysed by 5'/3'-nucleotidase: umpG.
  2'-Deoxy-5-hydroxymethylcytidine-5'-diphosphate => 2'-Deoxy-5-hydroxymethylcytidine-5'-triphosphate. 2'-Deoxy-5-hydroxymethylcytidine-5'-diphosphate + ATP <=> 2'-Deoxy-5-hydroxymethylcytidine-5'-triphosphate + ADP (R00139, EC 2.7.4.6). Catalysed by nucleoside-diphosphate kinase: ndk.
  dCTP => dUTP. dCTP + H2O <=> dUTP + Ammonia (R02325, EC 3.5.4.13). Catalysed by dCTP deaminase: dcd (CMCT_0233).
  CTP => dCTP. CTP + Formate <=> dCTP + CO2 + H2O (R11636, EC 1.1.98.6). Catalysed by ribonucleoside-triphosphate reductase (formate): nrdD2.
  3'-UMP => Uridine. 3'-UMP + H2O <=> Uridine + Orthophosphate (R01877, EC 3.1.3.6). Catalysed by 5'/3'-nucleotidase: umpG.
  3'-CMP => Cytidine. 3'-CMP + H2O <=> Cytidine + Orthophosphate (R02370, EC 3.1.3.6). Catalysed by 5'/3'-nucleotidase: umpG.

Modules complete in this genome
  Pyrimidine ribonucleotide biosynthesis, UMP => UDP/UTP,CDP/CTP (M00052)
  Deoxyribonucleotide biosynthesis, ADP/GDP/CDP/UDP => dATP/dGTP/dCTP/dUTP (M00053)
